A KEGG organism pathway
Organism: Devosia rhizoryzae (Prokaryotes > Bacteria > Alphaproteobacteria > Devosia)
Projected from a reference pathway through KEGG orthologs, so not all of it need apply to this organism.

## Reactions
  Propenoyl-CoA <=> 3-Hydroxypropionyl-CoA. 3-Hydroxypropionyl-CoA <=> Propenoyl-CoA + H2O (R03045, EC 4.2.1.17). Catalysed by 3-hydroxyacyl-CoA dehydrogenase / enoyl-CoA hydratase / 3-hydroxybutyryl-CoA epimerase: JI748_00595.
  3-Oxopropanoate => Acetyl-CoA. 3-Oxopropanoate + CoA + NAD+ <=> Acetyl-CoA + CO2 + NADH + H+ (R00705, EC 1.2.1.18, 1.2.1.27). Catalysed by malonate-semialdehyde dehydrogenase (acetylating) / methylmalonate-semialdehyde dehydrogenase: JI748_13670.
  3-Oxopropanoate => Acetyl-CoA. 3-Oxopropanoate + CoA + NADP+ <=> Acetyl-CoA + CO2 + NADPH + H+ (R00706, EC 1.2.1.18). Catalysed by malonate-semialdehyde dehydrogenase (acetylating) / methylmalonate-semialdehyde dehydrogenase: JI748_13670.
  Oxaloacetate + Propanoyl-CoA <=> 2-Methylcitrate. 2-Methylcitrate + CoA <=> Propanoyl-CoA + Oxaloacetate + H2O (R00931, EC 2.3.3.5). Catalysed by 2-methylcitrate synthase: prpC (JI748_16515).
  2-Methylcitrate => (Z)-But-2-ene-1,2,3-tricarboxylate. 2-Methylcitrate <=> (Z)-But-2-ene-1,2,3-tricarboxylate + H2O (R04424, EC 4.2.1.79). Catalysed by 2-methylcitrate dehydratase: JI748_16535.
  (Z)-But-2-ene-1,2,3-tricarboxylate <=> (2S,3R)-3-Hydroxybutane-1,2,3-tricarboxylate. (2S,3R)-3-Hydroxybutane-1,2,3-tricarboxylate <=> (Z)-But-2-ene-1,2,3-tricarboxylate + H2O (R04425, EC 4.2.1.99). Catalysed by aconitate hydratase A / 2-methylisocitrate dehydratase: acnA (JI748_15620).
  (2S,3R)-3-Hydroxybutane-1,2,3-tricarboxylate <=> Succinate. (2S,3R)-3-Hydroxybutane-1,2,3-tricarboxylate <=> Pyruvate + Succinate (R00409, EC 4.1.3.30). Catalysed by methylisocitrate lyase: prpB (JI748_16510).
  Propanoyl-CoA <=> Propionyladenylate. Propionyladenylate + CoA <=> AMP + Propanoyl-CoA (R00926, EC 6.2.1.1). Catalysed by acetyl-CoA synthetase: acs (JI748_04320).
  Propionyladenylate <=> Propanoate. ATP + Propanoate <=> Diphosphate + Propionyladenylate (R01354, EC 6.2.1.1). Catalysed by acetyl-CoA synthetase: acs.
  Enzyme N6-(dihydrolipoyl)lysine => Enzyme N6-(lipoyl)lysine. Enzyme N6-(dihydrolipoyl)lysine + NAD+ <=> Enzyme N6-(lipoyl)lysine + NADH + H+ (R07618, EC 1.8.1.4). Catalysed by dihydrolipoyl dehydrogenase: JI748_01800, lpdA (JI748_06355).
  Propenoyl-CoA => Propanoyl-CoA. Propanoyl-CoA + NADP+ <=> Propenoyl-CoA + NADPH + H+ (R00919, EC 1.3.1.-). Catalysed by acrylyl-CoA reductase (NADPH): JI748_08620.
  3-Oxopropanoate <=> beta-Alanine. L-Alanine + 3-Oxopropanoate <=> Pyruvate + beta-Alanine (R00907, EC 2.6.1.18). Catalysed by beta-alanine--pyruvate transaminase: JI748_13665.
  Acetyl-CoA => Malonyl-CoA. ATP + Acetyl-CoA + HCO3- <=> ADP + Orthophosphate + Malonyl-CoA (R00742, EC 6.4.1.2). Catalysed by acetyl-CoA carboxylase, biotin carboxylase subunit: accC (JI748_05905); acetyl-CoA carboxylase carboxyl transferase subunit alpha: JI748_17075; acetyl-CoA carboxylase carboxyl transferase subunit beta: JI748_14405; acetyl-CoA carboxylase biotin carboxyl carrier protein: accB (JI748_05910).
  (S)-Methylmalonate semialdehyde => Propanoyl-CoA. (S)-Methylmalonate semialdehyde + CoA + NAD+ <=> Propanoyl-CoA + CO2 + NADH + H+ (R00935, EC 1.2.1.27). Catalysed by malonate-semialdehyde dehydrogenase (acetylating) / methylmalonate-semialdehyde dehydrogenase: JI748_13670.
  Succinate <=> Succinyl-CoA. ATP + Succinate + CoA <=> ADP + Orthophosphate + Succinyl-CoA (R00405, EC 6.2.1.5). Catalysed by succinyl-CoA synthetase alpha subunit: sucD (JI748_01770); succinyl-CoA synthetase beta subunit: sucC (JI748_01765).
  Glycerone phosphate => Methylglyoxal. Glycerone phosphate <=> Methylglyoxal + Orthophosphate (R01016, EC 4.2.3.3). Catalysed by methylglyoxal synthase: JI748_16730.

## Compounds on the reference map, across all species
Acetyl-CoA; Succinate; Thiamin diphosphate; Malonyl-CoA; Succinyl-CoA; beta-Alanine; Propanoyl-CoA; 2-Oxobutanoate; Glycerone phosphate; Propanoate; (S)-Lactate; 3-Oxopropanoate; (S)-Lactaldehyde; Propanal; Acrylic acid; Methylglyoxal; Propane-1,2-diol; (S)-Methylmalonyl-CoA; Propynoate; Lactoyl-CoA; Propenoyl-CoA; 3-Hydroxypropanoate; (R)-Methylmalonyl-CoA; Methylmalonate; 2-Methylcitrate; beta-Alanyl-CoA; Propanoyl phosphate; (Z)-But-2-ene-1,2,3-tricarboxylate; (2S,3R)-3-Hydroxybutane-1,2,3-tricarboxylate; Hydroxyacetone; 3-Hydroxypropionyl-CoA; Propane-1-ol; Propionyladenylate; 2-Hydroxybutanoic acid; 3-Oxopropionyl-CoA; (S)-Methylmalonate semialdehyde; Enzyme N6-(lipoyl)lysine; Enzyme N6-(dihydrolipoyl)lysine; 2-(alpha-Hydroxypropyl)thiamine diphosphate; Enzyme N6-(S-propyldihydrolipoyl)lysine; 2-Methyl-trans-aconitate

Name of this pathway: Propanoate metabolism - Devosia rhizoryzae
KEGG pathway drh00640
Class: Metabolism > Carbohydrate metabolism

## Modules complete in this genome
  Methylcitrate cycle (M00982)

## Related pathways
  Glycolysis / Gluconeogenesis; Citrate cycle (TCA cycle); Glycine, serine and threonine metabolism; Cysteine and methionine metabolism; Valine, leucine and isoleucine degradation; beta-Alanine metabolism; Pyruvate metabolism; C5-Branched dibasic acid metabolism; Pantothenate and CoA biosynthesis
